UMP biosynthesis via salvage pathway in Mesorhizobium plurifarium

Class: Pyrimidine metabolism. Proteins placed by automatic annotation (unreviewed entries).

Sub-pathway: UMP from uracil
Step 1 of 1: uracil phosphoribosyltransferase (EC 2.4.2.9). Genes: upp (MPL3356_80053, A0A090G2Q3)
  UMP + diphosphate = 5-phospho-alpha-D-ribose 1-diphosphate + uracil [RHEA:13017]
